MapMan bin: Nucleotide metabolism > pyrimidines > catabolism > cytidine deaminase
Species: Elaeis guineensis
Database: MapMan bin assignment (PLAZA 5.0)
Identifier: 6.2.4.2
Parent bin: Nucleotide metabolism > pyrimidines > catabolism

Genes assigned to this bin (2):
- p5.00_sc00115_p0009
- p5.00_sc00018_p0190
